Ketogluconate Metabolism (SMP0645364)

Organism: Escherichia coli (strain K12 / MC4100 / BW2952)
Category: Metabolite Pathway / Metabolic
Propagated by homology from SMP0002017

Proteins
Xylose isomerase (xylA, P00944); Glyoxylate/hydroxypyruvate reductase A (ghrA, P75913); L-threonine 3-dehydrogenase (tdh, P07913); L-rhamnose-proton symporter (rhaT, P27125); Shikimate kinase 2 (aroL, P0A6E1); Dihydroxy-acid dehydratase (ilvD, P05791)

Genes in the diagram
ycdX

Compounds and other labels in the diagram
2,5-Diketo-D-gluconate; 2-Keto-3-deoxy-6-phosphogluconic acid; 2-Keto-L-gluconate; 5-Keto-D-gluconate; Adenosine diphosphate; Adenosine triphosphate; Carbon dioxide; D-Glyceraldehyde 3-phosphate; D-Ribulose 5-phosphate; gluconate 6-phosphate; Gluconic acid; Hydrogen Ion; L-Idonate; NADP; NADPH; Peptide; Protein; Pyruvic acid; Water

Summary
The ketogluconate metabolism starts with the degradation of 2,5-didehydro-D-gluconate either through a NADPH dependent 2,5-diketo-D-gluconate reductase resulting in the release of a NADP and 5-dehydro-D-gluconate or through a NADPH dependent 2,5-diketo-D-gluconate reductase protein complex resulting in the release of a NADP and a 2-keto-L-gulonate. The 2-keto-L-gulonate interacts with a NADPH 2-keto-L-gulonate reductase resulting in a NADP and a L-idonate. The L-idonate interacts with a NADP L-idonate 5-dehydrogenase resulting in the release of hydrogen ion, a NADPH and a 5-dehydro-D-gluconate. The 5-dehydro-D-gluconate interacts with a NADPH driven 5-keto-D-gluconate 5-reductase resulting in the release of a NADP and a D-gluconate. The other way to produce D-gluconate is by having 2,5-Didehydro-D-gluconate interacting with a NADPH and hydrogen ion resulting in the release of a NADP and a 2-keto-D-gluconate which then interact with NADPH a 2-keto-D-gluconate reductase resulting in a NADP and a D-gluconate The D-gluconate is phosphorylated by an ATP driven D-gluconate kinase resulting in a ADP, a hydrogen ion and a D-gluconate 6-phosphate. This compound can either join the Entner-Doudoroff pathway or be metabolized by a NADP dependent 6-phosphogluconate dehydrogenase resulting in a NADPH, a carbon dioxide and a D-ribulose 5-phosphate. The Entner-doudoroff pathway is dehydrated by a phosphogluconate dehydratase resulting in a water molecule and a 2-dehydro-3-deoxy-D-gluconate 6-phosphate. This compound then interacts with a 2-keto-3-deoxygluconate 6-phosphate aldolase resulting in a D-glyceraldehyde 3-phosphate and a pyruvic acid. The d-glyceraldehyde 3-phosphate is incorporated into a glycolysis while the pyruvic acid is decarboxylated into acetyl CoA